Galactose metabolism - Hymenobacter oligotrophus
KEGG pathway hyh00052
Organism: Hymenobacter oligotrophus (Prokaryotes > Bacteria > Bacteroidota > Hymenobacter)
Derived from the reference map by orthology, which does not show that the pathway is active here.
Class: Metabolism > Carbohydrate metabolism

## Galactose degradation, Leloir pathway, galactose => alpha-D-glucose-1P (module M00632, complete in this genome)
Step 1: D-Galactose <=> alpha-D-Galactose (R10619, EC 5.1.3.3). Catalysed by aldose 1-epimerase: D3Y59_12650.
Step 2: alpha-D-Galactose => alpha-D-Galactose 1-phosphate. ATP + alpha-D-Galactose <=> ADP + alpha-D-Galactose 1-phosphate (R01092, EC 2.7.1.6). Catalysed by galactokinase: galK (D3Y59_12635).
Step 3: alpha-D-Galactose 1-phosphate + UDP-glucose <=> UDP-alpha-D-galactose + D-Glucose 1-phosphate. UDP-glucose + alpha-D-Galactose 1-phosphate <=> D-Glucose 1-phosphate + UDP-alpha-D-galactose (R00955, EC 2.7.7.12). Catalysed by UDPglucose--hexose-1-phosphate uridylyltransferase: D3Y59_12630.
Step 4: UDP-alpha-D-galactose <=> UDP-glucose. UDP-glucose <=> UDP-alpha-D-galactose (R00291, EC 5.1.3.2). Catalysed by UDP-glucose 4-epimerase: galE (D3Y59_14140).

## Further reactions
UDP-alpha-D-galactose <=> UDP-alpha-D-galactofuranose (R00505, EC 5.4.99.9). Catalysed by UDP-galactopyranose mutase: glf (D3Y59_16370).
D-Tagatose 6-phosphate <=> D-Tagatose 1,6-bisphosphate. D-Tagatose 6-phosphate + ATP <=> D-Tagatose 1,6-bisphosphate + ADP (R03236, EC 2.7.1.11). Catalysed by 6-phosphofructokinase 1: pfkA (D3Y59_02930).
D-Tagatose 6-phosphate <=> D-Tagatose 1,6-bisphosphate. CTP + D-Tagatose 6-phosphate <=> CDP + D-Tagatose 1,6-bisphosphate (R03237, EC 2.7.1.11). Catalysed by 6-phosphofructokinase 1: pfkA.
D-Tagatose 6-phosphate <=> D-Tagatose 1,6-bisphosphate. UTP + D-Tagatose 6-phosphate <=> UDP + D-Tagatose 1,6-bisphosphate (R03238, EC 2.7.1.11). Catalysed by 6-phosphofructokinase 1: pfkA.
D-Tagatose 6-phosphate <=> D-Tagatose 1,6-bisphosphate. ITP + D-Tagatose 6-phosphate <=> IDP + D-Tagatose 1,6-bisphosphate (R03239, EC 2.7.1.11). Catalysed by 6-phosphofructokinase 1: pfkA.
Sucrose => D-Glucose + D-Fructose. Sucrose + H2O <=> D-Fructose + D-Glucose (R00801, EC 3.2.1.20). Catalysed by alpha-glucosidase: D3Y59_00820.
D-Glucose 1-phosphate <=> alpha-D-Glucose 6-phosphate (R00959, EC 5.4.2.2). Catalysed by phosphoglucomutase: D3Y59_01935.

## Modules complete in this genome
Galactose degradation, Leloir pathway, galactose => alpha-D-glucose-1P (M00632)
UDP-Gal biosynthesis, Gal => UDP-Gal (M00554)
UDP-Galf biosynthesis, UDP-Glc => UDP-Galf (M01004)
